MapMan bin: Nutrient uptake > metal homeostasis > iron > chelation-based strategy uptake > phytosiderophore biosynthesis > nicotianamine synthase
Species: Erigeron canadensis
Database: MapMan bin assignment (PLAZA 5.0)
Identifier: 25.4.2.2.1.1
Parent bin: Nutrient uptake > metal homeostasis > iron > chelation-based strategy uptake > phytosiderophore biosynthesis

Genes assigned to this bin (3):
- ECA236G4808
- ECA236G2543
- ECA234G2747
